Propanoate degradation in Vreelandella maris

Class: Organic acid metabolism. Proteins placed by automatic annotation (unreviewed entries).

Member: aconitate hydratase (EC 4.2.1.3); 2-methylisocitrate dehydratase (EC 4.2.1.99). Genes: acnB (HUO07_11830, A0A7Y6RD76)
  citrate = D-threo-isocitrate [RHEA:10336]
  (2S,3R)-3-hydroxybutane-1,2,3-tricarboxylate = 2-methyl-cis-aconitate + H2O [RHEA:17941]
Member: methylisocitrate lyase (EC 4.1.3.30). Genes: prpB (HUO07_16025, A0A7Y6VA53)
  (2S,3R)-3-hydroxybutane-1,2,3-tricarboxylate = pyruvate + succinate [RHEA:16809]
Member: 2-methylcitrate dehydratase (EC 4.2.1.79). Genes: prpD (HUO07_16045, A0A7Y6VAM1)
  (2S,3S)-2-methylcitrate = 2-methyl-cis-aconitate + H2O [RHEA:17725]
